glycine degradation

Organism: Citrullus lanatus subsp. vulgaris cv. Charleston Gray
Source: WatermelonCyc enzyme list, placed on PMN pathways by enzyme name (computationally predicted pathway/genome database)

Reactions in order:
1. glycine + a tetrahydrofolate + NAD+ => a 5,10-methylenetetrahydrofolate + ammonium + CO2 + NADH (EC 1.4.1.27; GCVMULTI-RXN)
   enzyme: gcv system, encoded by CLCG01G009540
2. glycine + a 5,10-methylenetetrahydrofolate + H2O <=> L-serine + a tetrahydrofolate (EC 2.1.2.1; GLYOHMETRANS-RXN)
   enzyme: 5,10-methylenetetrahydrofolate:glycine hydroxymethyltransferase, encoded by CLCG06G007960, CLCG11G015450, CLCG07G001670, CLCG07G009820, CLCG07G010870, CLCG01G018200, CLCG08G011840, CLCG05G009540
3. L-serine => pyruvate + ammonium (EC 4.3.1.17; 4.3.1.17-RXN)
   enzyme: L-serine deaminase, encoded by CLCG01G002850

Genes (10): CLCG01G009540, CLCG06G007960, CLCG11G015450, CLCG07G001670, CLCG07G009820, CLCG07G010870, CLCG01G018200, CLCG08G011840, CLCG05G009540, CLCG01G002850

Identifier: PWY0-1608
Pathway class: Glycine Degradation
Evidence in the reference record: experimental
